Organism: Brachypodium distachyon
Source: MapMan bin assignment (PLAZA 5.0)

Genes assigned to this bin (5):
LOC100844319 LOC100842389 LOC100826012 LOC100824020 LOC100831812

MapMan bin: Protein homeostasis > ubiquitin-proteasome system > ubiquitin-fold protein conjugation > Cullin-based ubiquitylation complexes > CUL3-BTB E3 ubiquitin ligase complexes > BTB/POZ substrate adaptor activities > substrate adaptor (NPY)
Identifier: 19.2.2.8.2.2.8
Parent bin: Protein homeostasis > ubiquitin-proteasome system > ubiquitin-fold protein conjugation > Cullin-based ubiquitylation complexes > CUL3-BTB E3 ubiquitin ligase complexes > BTB/POZ substrate adaptor activities
